Aminoacyl-tRNA biosynthesis in Xenopus tropicalis
Subsystem of Path2Models BMID000000141255, a genome-scale metabolic model of Xenopus tropicalis. It holds 23 reactions and 36 genes.
The model assigns no subsystems; reactions are grouped by the KEGG pathway of their KEGG reaction, so a group may be only a fragment of its pathway. Arrows are two-way because the pipeline did not curate directions.

- (6S)-5,6,7,8-tetrahydrofolate + N-formylmethionyl-tRNA(fMet) <=> 10-formyltetrahydrofolate(2-) + Met-tRNA(Met) in the intracellular. 10-Formyltetrahydrofolate:L-methionyl-tRNA N-formyltransferase (EC 2.1.2.9), encoded by mtfmt. KEGG R03940.
- H(+) + diphosphate(3-) + AMP + Met-tRNA(Met) <=> ATP + L-methionine zwitterion + tRNA(Met) in the intracellular. L-Methionine:tRNAMet ligase (AMP-forming) (EC 6.1.1.10), encoded by mars2 or mars1. KEGG R03659.
- ATP + L-glutamate + tRNA(Glu) <=> diphosphate(3-) + AMP + L-glutamyl-tRNA(Glu) in the intracellular. L-glutamate:tRNA(Glu) ligase (AMP-forming) (EC 6.1.1.17, 6.1.1.24), encoded by eprs1 or ears2. KEGG R05578.
- H(+) + diphosphate(3-) + AMP + L-isoleucyl-tRNA(Ile) <=> L-isoleucine zwitterion + ATP + tRNA(Ile) in the intracellular. L-Isoleucine:tRNA(Ile) ligase (AMP-forming) (EC 6.1.1.5), encoded by iars1 or iars2. KEGG R03656.
- H(+) + diphosphate(3-) + AMP + Asn-tRNA(Asn) <=> L-asparagine zwitterion + ATP + tRNA(Asn) in the intracellular. L-Asparagine:tRNA(Asn) ligase (AMP-forming) (EC 6.1.1.22), encoded by nars2 or nars1. KEGG R03648.
- H(+) + diphosphate(3-) + AMP + L-histidyl-tRNA(His) <=> L-histidine zwitterion + ATP + tRNA(His) in the intracellular. L-Histidine:tRNA(His) ligase (AMP-forming) (EC 6.1.1.21), encoded by hars2. KEGG R03655.
- H(+) + diphosphate(3-) + AMP + L-phenylalanyl-tRNA(Phe) <=> ATP + tRNA(Phe) + L-phenylalanine in the intracellular. L-Phenylalanine:tRNA(Ala) ligase (AMP-forming) (EC 6.1.1.20), encoded by fars2 or farsb or farsa. KEGG R03660.
- 2 H(+) + diphosphate(3-) + AMP + Arg-tRNA(Arg) <=> ATP + L-argininium(1+) + tRNA(Arg) in the intracellular. L-Arginine:tRNA(Arg) ligase (AMP-forming) (EC 6.1.1.19), encoded by rars2 or rars1. KEGG R03646.
- H(+) + ATP + L-cysteine zwitterion + tRNA(Cys) <=> diphosphate(3-) + AMP + L-cysteinyl-tRNA(Cys) in the intracellular. L-Cysteine:tRNA(Cys) ligase (AMP-forming) (EC 6.1.1.16), encoded by cars2 or alb or cars1. KEGG R03650.
- H(+) + diphosphate(3-) + AMP + glycyl-tRNA(Gly) <=> glycine + ATP + tRNA(Gly) in the intracellular. glycine:tRNA(Gly) ligase (AMP-forming) (EC 6.1.1.14), encoded by gars1. KEGG R03654.
- ATP + L-aspartate(1-) + tRNA(Asp) <=> diphosphate(3-) + AMP + L-aspartyl-tRNA(Asn) in the intracellular. L-Aspartate:tRNA(Asp) ligase (AMP-forming) (EC 6.1.1.12, 6.1.1.23), encoded by dars2 or dars1. KEGG R05577.
- H(+) + diphosphate(3-) + AMP + L-seryl-tRNA(Ser) <=> ATP + L-serine + tRNA(Ser) in the intracellular. L-Serine:tRNA(Ser) ligase (AMP-forming) (EC 6.1.1.11), encoded by sars2 or sars1. KEGG R03662.
- H(+) + ATP + L-serine + tRNA(Sec) <=> diphosphate(3-) + AMP + L-seryl-tRNA(Sec) in the intracellular. L-serine:tRNASec ligase (AMP-forming) (EC 6.1.1.11), encoded by sars2 or sars1. KEGG R08218.
- H(+) + diphosphate(3-) + AMP + L-valyl-tRNA(Val) <=> L-valine zwitterion + ATP + tRNA(Val) in the intracellular. L-Valine:tRNAVal ligase (AMP-forming) (EC 6.1.1.9), encoded by vars1. KEGG R03665.
- H(+) + diphosphate(3-) + AMP + Ala-tRNA(Ala) <=> ATP + L-alanine zwitterion + tRNA(Ala) in the intracellular. L-Alanine:tRNA(Ala) ligase (AMP-forming) (EC 6.1.1.7), encoded by aars1. KEGG R03038.
- H(+) + ATP + L-lysinium(1+) + MNXM95609 <=> diphosphate(3-) + AMP + L-lysyl-tRNA(Lys) in the intracellular. L-Lysine:tRNALys ligase (AMP-forming) (EC 6.1.1.6), encoded by kars1. KEGG R03658.
- H(+) + diphosphate(3-) + AMP + Leu-tRNA(Leu) <=> L-leucine zwitterion + ATP + tRNA(Leu) in the intracellular. L-Leucine:tRNA(Leu) ligase (AMP-forming) (EC 6.1.1.4), encoded by lars2 or lars1. KEGG R03657.
- H(+) + diphosphate(3-) + AMP + L-threonyl-tRNA(Thr) <=> L-threonine zwitterion + ATP + tRNA(Thr) in the intracellular. L-Threonine:tRNA(Thr) ligase (AMP-forming) (EC 6.1.1.3), encoded by tars3 or 100489229 or tars1. KEGG R03663.
- H(+) + diphosphate(3-) + AMP + L-tryptophyl-tRNA(Trp) <=> ATP + tRNA(Trp) + L-tryptophan zwitterion in the intracellular. L-Tryptophan -tRNA(Trp) ligase (AMP-forming) (EC 6.1.1.2), encoded by wars1. KEGG R03664.
- H(+) + diphosphate(3-) + AMP + L-tyrosyl-tRNA(Tyr) <=> ATP + L-tyrosine zwitterion + tRNA(Tyr) in the intracellular. L-Tyrosine:tRNA(Tyr) ligase (AMP-forming) (EC 6.1.1.1), encoded by yars1. KEGG R02918.
- H(+) + diphosphate(3-) + AMP + L-prolyl-tRNA(Pro) <=> L-proline + ATP + tRNA(Pro) in the intracellular. L-proline:tRNA(Pro) ligase (AMP-forming) (EC 6.1.1.15), encoded by eprs1 or pars2. KEGG R03661.
- ATP + L-seryl-tRNA(Sec) <=> O-Phosphoseryl-tRNA(Sec) + ADP in the intracellular. L-seryl-tRNA(Sec) kinase (EC 2.7.1.164), encoded by pstk. KEGG R08223.
- selenophosphate + H2O + O-Phosphoseryl-tRNA(Sec) <=> 2 phosphate + L-selenocysteinyl-tRNA(Sec) in the intracellular. selenophosphate:O-phospho-L-seryl-tRNA(Sec) selenium transferase (EC 2.9.1.2), encoded by sepsecs. KEGG R08224.